Peptidoglycan biosynthesis in Methylomusa anaerophila

Class: Cell wall biogenesis. Proteins placed by automatic annotation (unreviewed entries).

Member: D-alanine--D-alanine ligase (EC 6.3.2.4). Genes: ddlA (MAMMFC1_00584, A0A348AFU6)
  2 D-alanine + ATP = D-alanyl-D-alanine + ADP + phosphate + H(+) [RHEA:11224]
Member: UDP-N-acetylmuramate dehydrogenase (EC 1.3.1.98). Genes: murB (MAMMFC1_03385, A0A348ANP2)
  UDP-N-acetyl-alpha-D-muramate + NADP(+) = UDP-N-acetyl-3-O-(1-carboxyvinyl)-alpha-D-glucosamine + NADPH + H(+) [RHEA:12248]
Member: glutamate racemase (EC 5.1.1.3). Genes: murI (MAMMFC1_00647, A0A348AG05)
  L-glutamate = D-glutamate [RHEA:12813]
Member: UDP-N-acetylmuramoyl-L-alanine--D-glutamate ligase (EC 6.3.2.9). Genes: murD (MAMMFC1_03975, A0A348AQB5)
  UDP-N-acetyl-alpha-D-muramoyl-L-alanine + D-glutamate + ATP = UDP-N-acetyl-alpha-D-muramoyl-L-alanyl-D-glutamate + ADP + phosphate + H(+) [RHEA:16429]
Member: UDP-N-acetylglucosamine 1-carboxyvinyltransferase (EC 2.5.1.7). Genes: murA1 (MAMMFC1_02216, A0A348AKD4), murAA (MAMMFC1_03971, A0A348AQB1)
  phosphoenolpyruvate + UDP-N-acetyl-alpha-D-glucosamine = UDP-N-acetyl-3-O-(1-carboxyvinyl)-alpha-D-glucosamine + phosphate [RHEA:18681]
Member: UDP-N-acetylmuramate--L-alanine ligase (EC 6.3.2.8). Genes: murC (MAMMFC1_03972, A0A348AQB2)
  UDP-N-acetyl-alpha-D-muramate + L-alanine + ATP = UDP-N-acetyl-alpha-D-muramoyl-L-alanine + ADP + phosphate + H(+) [RHEA:23372]
Member: UDP-N-acetylmuramoyl-L-alanyl-D-glutamate--2,6-diaminopimelate ligase (EC 6.3.2.13). Genes: murE_2 (MAMMFC1_03978, A0A348AQB8)
  UDP-N-acetyl-alpha-D-muramoyl-L-alanyl-D-glutamate + meso-2,6-diaminopimelate + ATP = UDP-N-acetyl-alpha-D-muramoyl-L-alanyl-gamma-D-glutamyl-meso-2,6-diaminopimelate + ADP + phosphate + H(+) [RHEA:23676]
Member: peptidoglycan glycosyltransferase (EC 2.4.99.28). Genes: mrdB (MAMMFC1_00382, A0A348AFA0)
  [GlcNAc-(1->4)-Mur2Ac(oyl-L-Ala-gamma-D-Glu-L-Lys-D-Ala-D-Ala)](n)-di-trans,octa-cis-undecaprenyl diphosphate + beta-D-GlcNAc-(1->4)-Mur2Ac(oyl-L-Ala-gamma-D-Glu-L-Lys-D-Ala-D-Ala)-di-trans,octa-cis-undecaprenyl diphosphate = [GlcNAc-(1->4)-Mur2Ac(oyl-L-Ala-gamma-D-Glu-L-Lys-D-Ala-D-Ala)](n+1)-di-trans,octa-cis-undecaprenyl diphosphate + di-trans,octa-cis-undecaprenyl diphosphate + H(+) [RHEA:23708]
Member: UDP-N-acetylmuramoyl-tripeptide--D-alanyl-D-alanine ligase (EC 6.3.2.10). Genes: murF (MAMMFC1_03977, A0A348AQB7)
  D-alanyl-D-alanine + UDP-N-acetyl-alpha-D-muramoyl-L-alanyl-gamma-D-glutamyl-meso-2,6-diaminopimelate + ATP = UDP-N-acetyl-alpha-D-muramoyl-L-alanyl-gamma-D-glutamyl-meso-2,6-diaminopimeloyl-D-alanyl-D-alanine + ADP + phosphate + H(+) [RHEA:28374]
Member: phospho-N-acetylmuramoyl-pentapeptide-transferase (EC 2.7.8.13). Genes: mraY (MAMMFC1_03976, A0A348AQB6)
  UDP-N-acetyl-alpha-D-muramoyl-L-alanyl-gamma-D-glutamyl-meso-2,6-diaminopimeloyl-D-alanyl-D-alanine + di-trans,octa-cis-undecaprenyl phosphate = di-trans,octa-cis-undecaprenyl diphospho-N-acetyl-alpha-D-muramoyl-L-alanyl-D-glutamyl-meso-2,6-diaminopimeloyl-D-alanyl-D-alanine + UMP [RHEA:28386]
Member: undecaprenyldiphospho-muramoylpentapeptide beta-N-acetylglucosaminyltransferase (EC 2.4.1.227). Genes: murG (MAMMFC1_03973, A0A348AQB3)
  di-trans,octa-cis-undecaprenyl diphospho-N-acetyl-alpha-D-muramoyl-L-alanyl-D-glutamyl-meso-2,6-diaminopimeloyl-D-alanyl-D-alanine + UDP-N-acetyl-alpha-D-glucosamine = di-trans,octa-cis-undecaprenyl diphospho-[N-acetyl-alpha-D-glucosaminyl-(1->4)]-N-acetyl-alpha-D-muramoyl-L-alanyl-D-glutamyl-meso-2,6-diaminopimeloyl-D-alanyl-D-alanine + UDP + H(+) [RHEA:31227]
Other members. Genes: ykuD_1 (MAMMFC1_00854, A0A348AGK8), ykuD_2 (MAMMFC1_00960, A0A348AGW4), ykuD_3 (MAMMFC1_01211, A0A348AHK9), dacB_1 (MAMMFC1_01466, A0A348AIA7), ykuD_4 (MAMMFC1_01854, A0A348AJD5), murE_1 (MAMMFC1_01876, A0A348AJF7), ykuD_5 (MAMMFC1_02637, A0A348ALK4), dacF (MAMMFC1_03648, A0A348APE2), dacB_2 (MAMMFC1_03668, A0A348APG2), ykuD_6 (MAMMFC1_04109, A0A348AQP4)
